L-histidine biosynthesis in Planococcus salinus

Class: Amino-acid biosynthesis. Proteins placed by automatic annotation (unreviewed entries).

Sub-pathway: L-histidine from 5-phospho-alpha-D-ribose 1-diphosphate
Step 1 of 9: ATP phosphoribosyltransferase (EC 2.4.2.17). Genes: hisG (EEX84_09720, A0A3M8P822)
  1-(5-phospho-beta-D-ribosyl)-ATP + diphosphate = 5-phospho-alpha-D-ribose 1-diphosphate + ATP [RHEA:18473]
Step 3 of 9: phosphoribosyl-AMP cyclohydrolase (EC 3.5.4.19); phosphoribosyl-ATP diphosphatase (EC 3.6.1.31). Genes: hisI (EEX84_09690, A0A3M8P6P8)
  1-(5-phospho-beta-D-ribosyl)-5'-AMP + H2O = 1-(5-phospho-beta-D-ribosyl)-5-[(5-phospho-beta-D-ribosylamino)methylideneamino]imidazole-4-carboxamide [RHEA:20049]
  1-(5-phospho-beta-D-ribosyl)-ATP + H2O = 1-(5-phospho-beta-D-ribosyl)-5'-AMP + diphosphate + H(+) [RHEA:22828]
Step 4 of 9: 1-(5-phosphoribosyl)-5-[(5-phosphoribosylamino)methylideneamino]imidazole-4-carboxamide isomerase (EC 5.3.1.16). Genes: hisA (EEX84_09700, A0A3M8P7V3)
  1-(5-phospho-beta-D-ribosyl)-5-[(5-phospho-beta-D-ribosylamino)methylideneamino]imidazole-4-carboxamide = 5-[(5-phospho-1-deoxy-D-ribulos-1-ylimino)methylamino]-1-(5-phospho-beta-D-ribosyl)imidazole-4-carboxamide [RHEA:15469]
Step 5 of 9: imidazole glycerol-phosphate synthase (EC 4.3.2.10). Genes: hisF (EEX84_09695, A0A3M8P6N3)
  5-[(5-phospho-1-deoxy-D-ribulos-1-ylimino)methylamino]-1-(5-phospho-beta-D-ribosyl)imidazole-4-carboxamide + L-glutamine = D-erythro-1-(imidazol-4-yl)glycerol 3-phosphate + 5-amino-1-(5-phospho-beta-D-ribosyl)imidazole-4-carboxamide + L-glutamate + H(+) [RHEA:24793]
Step 5 of 9: imidazole glycerol-phosphate synthase (EC 4.3.2.10); glutaminase (EC 3.5.1.2). Genes: hisH (EEX84_09705, A0A3M8P7E0)
  5-[(5-phospho-1-deoxy-D-ribulos-1-ylimino)methylamino]-1-(5-phospho-beta-D-ribosyl)imidazole-4-carboxamide + L-glutamine = D-erythro-1-(imidazol-4-yl)glycerol 3-phosphate + 5-amino-1-(5-phospho-beta-D-ribosyl)imidazole-4-carboxamide + L-glutamate + H(+) [RHEA:24793]
  L-glutamine + H2O = L-glutamate + NH4(+) [RHEA:15889]
Step 6 of 9: imidazoleglycerol-phosphate dehydratase (EC 4.2.1.19). Genes: hisB (EEX84_09710, A0A3M8P6W3)
  D-erythro-1-(imidazol-4-yl)glycerol 3-phosphate = 3-(imidazol-4-yl)-2-oxopropyl phosphate + H2O [RHEA:11040]
Step 7 of 9: histidinol-phosphate transaminase (EC 2.6.1.9). Genes: hisC (EEX84_12700, A0A3M8P4Z9)
  L-histidinol phosphate + 2-oxoglutarate = 3-(imidazol-4-yl)-2-oxopropyl phosphate + L-glutamate [RHEA:23744]
Step 8 of 9: histidinol-phosphatase (EC 3.1.3.15). Genes: hisJ (EEX84_00240, A0A3M8PC34)
  L-histidinol phosphate + H2O = L-histidinol + phosphate [RHEA:14465]
Step 9 of 9: histidinol dehydrogenase (EC 1.1.1.23). Genes: hisD (EEX84_09715, A0A3M8P6Q3)
  L-histidinol + 2 NAD(+) + H2O = L-histidine + 2 NADH + 3 H(+) [RHEA:20641]

Not placed at a step:
Other members. Genes: hisZ (EEX84_09725, A0A3M8P6Q9)
